Organism: Glycine max
Source: MapMan bin assignment (MapMan store resource 533)

Genes assigned to this bin (4):
- LOC100810595 (calnexin homolog)
- LOC547851 (calnexin)
- LOC100785901 (calnexin homolog)
- LOC100802236 (calnexin homolog)

MapMan bin: Protein homeostasis > protein quality control > ER Quality Control (ERQC) machinery > calnexin/calreticulin chaperone system > CNX-CRT cycle > membrane-anchored lectin chaperone (CNX)
Identifier: 19.1.1.1.1.1
Parent bin: Protein homeostasis > protein quality control > ER Quality Control (ERQC) machinery > calnexin/calreticulin chaperone system > CNX-CRT cycle
